# Cell cycle organisation > mitosis and meiosis > sister chromatid separation > cohesin loading > adherin-recruiting kinase (CDC7)

Organism: Aquilegia oxysepala
Source: MapMan bin assignment (PLAZA 5.0)

Genes assigned to this bin (1):
- Aqoxy3G02685

Identifier: 13.3.4.2.2
Parent bin: Cell cycle organisation > mitosis and meiosis > sister chromatid separation > cohesin loading
